Organism: Monopterus albus. Proteins placed by automatic annotation (unreviewed entries).

Other members. Genes: ENSMALG00000015880.1 (A0A3Q3K3T6), ENSMALG00000022031.1 (A0A3Q3KQ27)

Pathway: sulfate assimilation (sulfur metabolism) in Monopterus albus.
